One subsystem of AGORA2 Haemophilus sputorum HK 2154, a genome-scale metabolic model of Haemophilus sputorum HK 2154, version 2.01: 16 reactions and 5 genes.
Reactions are grouped by the subsystem they have in other AGORA2 strains.

reaction | equation | compartment | EC | gene rule | PMID
ATP synthase (four protons for one ATP), periplasmatic | ADP [cytoplasm] + 4 proton [periplasm] + hydrogenphosphate [cytoplasm] => ATP [cytoplasm] + Water [cytoplasm] + 3 proton [cytoplasm] | several | - | - | -
cytochrome oxidase bd (ubiquinol-8: 2 protons), periplasmatic | 2 proton [cytoplasm] + 0.5 O2 [cytoplasm] + Ubiquinol-8 [cytoplasm] => Water [cytoplasm] + 2 proton [periplasm] + Ubiquinone-8 [cytoplasm] | several | - | - | -
formate dehydrogenase (quinone-8: 2 protons), periplasmatic | Formate [cytoplasm] + 3 proton [cytoplasm] + Ubiquinone-8 [cytoplasm] => Carbon dioxide [cytoplasm] + 2 proton [periplasm] + Ubiquinol-8 [cytoplasm] | several | - | - | -
Fe2 NAD oxidoreductase | 2 Fe2+ + proton + Nicotinamide adenine dinucleotide <=> 2 Fe3+ + Nicotinamide adenine dinucleotide - reduced | cytoplasm | - | HMPREF1128_RS06960 | -
flavin reductase (NAD) | proton + Nicotinamide adenine dinucleotide - reduced + Riboflavin => Nicotinamide adenine dinucleotide + Reduced riboflavin | cytoplasm | 1.5.1.36, 1.5.1.41 | folD [HMPREF1128_RS07405] | -
hydrogenase (ubiquinone-8: 2 protons), periplasmatic | Hydrogen [cytoplasm] + 2 proton [cytoplasm] + Ubiquinone-8 [cytoplasm] => 2 proton [periplasm] + Ubiquinol-8 [cytoplasm] | several | - | - | -
NADH dehydrogenase (ubiquinone-8 ) | proton + Nicotinamide adenine dinucleotide - reduced + Ubiquinone-8 => Nicotinamide adenine dinucleotide + Ubiquinol-8 | cytoplasm | 1.6.5.3 | HMPREF1128_RS09985 [WP_007527058.1] or HMPREF1128_RS09985 | -
NADH dehydrogenase (demethylmenaquinone-8 & 0 protons) | 2-Demethylmenaquinone 8 + proton + Nicotinamide adenine dinucleotide - reduced => 2-Demethylmenaquinol 8 + Nicotinamide adenine dinucleotide | cytoplasm | 1.6.5.3 | HMPREF1128_RS09985 or HMPREF1128_RS09985 [WP_007527058.1] | -
Respiratory nitrate reductase, periplasmic (Ubiquinol), periplasmatic | Nitrate [periplasm] + Ubiquinol-8 [cytoplasm] => Water [periplasm] + Nitrite [periplasm] + Ubiquinone-8 [cytoplasm] | several | - | - | -
Ammonia-forming cytochrome c nitrite reductase, periplasmic (Menaquinol), periplasmatic | 2 proton [periplasm] + 3 Menaquinol 8 [cytoplasm] + Nitrite [periplasm] => 2 Water [periplasm] + 3 Menaquinone 8 [cytoplasm] + Ammonium [periplasm] | several | - | - | -
NADH dehydrogenase (menaquinone-8 & 0 protons) | proton + Menaquinone 8 + Nicotinamide adenine dinucleotide - reduced => Menaquinol 8 + Nicotinamide adenine dinucleotide | cytoplasm | 1.6.5.3 | HMPREF1128_RS09985 [WP_007527058.1] or HMPREF1128_RS09985 | -
cytochrome oxidase bd (menaquinol-8: 2 protons), periplasmatic | 2 proton [cytoplasm] + Menaquinol 8 [cytoplasm] + 0.5 O2 [cytoplasm] => Water [cytoplasm] + 2 proton [periplasm] + Menaquinone 8 [cytoplasm] | several | - | - | -
Respiratory nitrate reductase, periplasmic (Menaquinol), periplasmatic | Menaquinol 8 [cytoplasm] + Nitrate [periplasm] => Water [periplasm] + Menaquinone 8 [cytoplasm] + Nitrite [periplasm] | several | - | - | -
Ammonia-forming cytochrome c nitrite reductase, periplasmic (Ubiquinol), periplasmatic | 2 proton [periplasm] + Nitrite [periplasm] + 3 Ubiquinol-8 [cytoplasm] => 2 Water [periplasm] + Ammonium [periplasm] + 3 Ubiquinone-8 [cytoplasm] | several | - | - | -
Cytochrome c nitrite reductase | 6 Ferricytochrome c + 2 Water + Ammonium <=> 6 Ferrocytochrome C + 8 proton + Nitrite | cytoplasm | 1.7.2.2 | nrfA [HMPREF1128_RS06535] | -
sn-glycerol 3-phosphate:quinone oxidoreductase | Glycerol 3-phosphate + Chinone <=> Dihydroxyacetone phosphate + Hydroquinone | cytoplasm | - | gpsA [WP_007526841.1] | -

Genes: HMPREF1128_RS06960, folD, HMPREF1128_RS09985, nrfA, gpsA

Subsystem: Respiration